L-phenylalanine degradation in Paraplanobispora takensis

Class: Amino-acid degradation. Proteins placed by automatic annotation (unreviewed entries).

Other members. Genes: Pta02_48620 (A0A8J3T8H1)
